IMP biosynthesis via de novo pathway in Rhizobium altiplani

Class: Purine metabolism. Proteins placed by automatic annotation (unreviewed entries).

Sub-pathway: IMP from 5-formamido-1-(5-phospho-D-ribosyl)imidazole-4-carboxamide
Step 1 of 1: IMP cyclohydrolase (EC 3.5.4.10); phosphoribosylaminoimidazolecarboxamide formyltransferase (EC 2.1.2.3). Genes: purH (AS026_16905, A0A109J842)
  IMP + H2O = 5-formamido-1-(5-phospho-D-ribosyl)imidazole-4-carboxamide [RHEA:18445]
  (6R)-10-formyltetrahydrofolate + 5-amino-1-(5-phospho-beta-D-ribosyl)imidazole-4-carboxamide = 5-formamido-1-(5-phospho-D-ribosyl)imidazole-4-carboxamide + (6S)-5,6,7,8-tetrahydrofolate [RHEA:22192]

Sub-pathway: N(1)-(5-phospho-D-ribosyl)glycinamide from 5-phospho-alpha-D-ribose 1-diphosphate
Step 1 of 2: amidophosphoribosyltransferase (EC 2.4.2.14). Genes: purF (AS026_34250, A0A125Q970)
  5-phospho-beta-D-ribosylamine + L-glutamate + diphosphate = 5-phospho-alpha-D-ribose 1-diphosphate + L-glutamine + H2O [RHEA:14905]
Step 2 of 2: phosphoribosylamine--glycine ligase (EC 6.3.4.13). Genes: purD (AS026_04660, A0A109JPK9)
  5-phospho-beta-D-ribosylamine + glycine + ATP = N(1)-(5-phospho-beta-D-ribosyl)glycinamide + ADP + phosphate + H(+) [RHEA:17453]

Sub-pathway: N(2)-formyl-N(1)-(5-phospho-D-ribosyl)glycinamide from N(1)-(5-phospho-D-ribosyl)glycinamide (10-formyl THF route)
Step 1 of 1: phosphoribosylglycinamide formyltransferase 1 (EC 2.1.2.2). Genes: purN (AS026_29015, A0A109K267)
  N(1)-(5-phospho-beta-D-ribosyl)glycinamide + (6R)-10-formyltetrahydrofolate = N(2)-formyl-N(1)-(5-phospho-beta-D-ribosyl)glycinamide + (6S)-5,6,7,8-tetrahydrofolate + H(+) [RHEA:15053]

Sub-pathway: 5-amino-1-(5-phospho-D-ribosyl)imidazole from N(2)-formyl-N(1)-(5-phospho-D-ribosyl)glycinamide
Step 1 of 2: phosphoribosylformylglycinamidine synthase (EC 6.3.5.3). Genes: purL (AS026_06720, A0A109JLF2), purS (AS026_06750, A0A120FKP7)
  N(2)-formyl-N(1)-(5-phospho-beta-D-ribosyl)glycinamide + L-glutamine + ATP + H2O = 2-formamido-N(1)-(5-O-phospho-beta-D-ribosyl)acetamidine + L-glutamate + ADP + phosphate + H(+) [RHEA:17129]
Step 1 of 2: phosphoribosylformylglycinamidine synthase (EC 6.3.5.3); glutaminase (EC 3.5.1.2). Genes: purQ (AS026_06740, A0A120FKP5)
  N(2)-formyl-N(1)-(5-phospho-beta-D-ribosyl)glycinamide + L-glutamine + ATP + H2O = 2-formamido-N(1)-(5-O-phospho-beta-D-ribosyl)acetamidine + L-glutamate + ADP + phosphate + H(+) [RHEA:17129]
  L-glutamine + H2O = L-glutamate + NH4(+) [RHEA:15889]
Step 2 of 2: phosphoribosylformylglycinamidine cyclo-ligase (EC 6.3.3.1). Genes: purM (AS026_29010, A0A109K2D8)
  2-formamido-N(1)-(5-O-phospho-beta-D-ribosyl)acetamidine + ATP = 5-amino-1-(5-phospho-beta-D-ribosyl)imidazole + ADP + phosphate + H(+) [RHEA:23032]

Sub-pathway: 5-amino-1-(5-phospho-D-ribosyl)imidazole-4-carboxylate from 5-amino-1-(5-phospho-D-ribosyl)imidazole (N5-CAIR route)
Step 1 of 2: 5-(carboxyamino)imidazole ribonucleotide synthase (EC 6.3.4.18). Genes: purK (AS026_10885, A0A109JHZ7)
  5-amino-1-(5-phospho-beta-D-ribosyl)imidazole + hydrogencarbonate + ATP = 5-carboxyamino-1-(5-phospho-D-ribosyl)imidazole + ADP + phosphate + 2 H(+) [RHEA:19317]
Step 2 of 2: 5-(carboxyamino)imidazole ribonucleotide mutase (EC 5.4.99.18). Genes: purE (AS026_10880, A0A109JI57)
  5-carboxyamino-1-(5-phospho-D-ribosyl)imidazole + H(+) = 5-amino-1-(5-phospho-D-ribosyl)imidazole-4-carboxylate [RHEA:13193]

Sub-pathway: 5-amino-1-(5-phospho-D-ribosyl)imidazole-4-carboxamide from 5-amino-1-(5-phospho-D-ribosyl)imidazole-4-carboxylate
Step 1 of 2: phosphoribosylaminoimidazolesuccinocarboxamide synthase (EC 6.3.2.6). Genes: purC (AS026_06755, A0A109JL10), purC (AS026_34455, A0A109JWF6)
  5-amino-1-(5-phospho-D-ribosyl)imidazole-4-carboxylate + L-aspartate + ATP = (2S)-2-[5-amino-1-(5-phospho-beta-D-ribosyl)imidazole-4-carboxamido]succinate + ADP + phosphate + 2 H(+) [RHEA:22628]
Step 2 of 2: adenylosuccinate lyase (EC 4.3.2.2). Genes: AS026_06780 (A0A109JL17)
  N(6)-(1,2-dicarboxyethyl)-AMP = fumarate + AMP [RHEA:16853]
  (2S)-2-[5-amino-1-(5-phospho-beta-D-ribosyl)imidazole-4-carboxamido]succinate = 5-amino-1-(5-phospho-beta-D-ribosyl)imidazole-4-carboxamide + fumarate [RHEA:23920]

Sub-pathway: formate from 10-formyl-5,6,7,8-tetrahydrofolate
Step 1 of 1: formyltetrahydrofolate deformylase (EC 3.5.1.10). Genes: purU (AS026_23675, A0A120FEL2), purU (AS026_02585, A0A120FMQ5)
  (6R)-10-formyltetrahydrofolate + H2O = (6S)-5,6,7,8-tetrahydrofolate + formate + H(+) [RHEA:19833]
